Sulfur metabolism - Cereibacter sphaeroides KD131
KEGG pathway rsk00920
Organism: Cereibacter sphaeroides KD131 (Prokaryotes > Bacteria > Alphaproteobacteria > Cereibacter)
Genes are placed on KEGG's reference pathway by orthology. The organism may not use every step.
Class: Metabolism > Energy metabolism

Sulfur is an essential element for life and the metabolism of organic sulfur compounds plays an important role in the global sulfur cycle. Sulfur occurs in various oxidation states ranging from +6 in sulfate to -2 in sulfide (H2S). Sulfate reduction can occur in both an energy consuming assimilatory pathway and an energy producing dissimilatory pathway. The assimilatory pathway, which is found in a wide range of organisms, produces reduced sulfur compounds for the biosynthesis of S-containing amino acids and does not lead to direct excretion of sulfide. In the dissimilatory pathway, which is restricted to obligatory anaerobic bacterial and archaeal lineages, sulfate (or sulfur) is the terminal electron acceptor of the respiratory chain producing large quantities of inorganic sulfide. Both pathways start from the activation of sulfate by reaction with ATP to form adenylyl sulfate (APS). In the assimilatory pathway APS is converted to 3'-phosphoadenylyl sulfate (PAPS) and then reduced to sulfite, and sulfite is further reduced to sulfide by the assimilatory sulfite reductase. In the dissimilatory pathway APS is directly reduced to sulfite, and sulfite is further reduced to sulfide by the dissimilatory sulfite reductase. The capacity for oxidation of sulfur is quite widespread among bacteria and archaea, comprising phototrophs and chemolithoautotrophs. The SOX (sulfur-oxidation) system is a well-known sulfur oxidation pathway and is found in both photosynthetic and non-photosynthetic sulfur-oxidizing bacteria. Green sulfur bacteria and purple sulfur bacteria carry out anoxygenic photosynthesis with reduced sulfur compounds such as sulfide and elemental sulfur, as well as thiosulfate (in some species with the SOX system), as the electron donor for photoautotrophic growth. In some chemolithoautotrophic sulfur oxidizers (such as Thiobacillus denitrificans), it has been suggested that dissimilatory sulfur reduction enzymes operate in the reverse direction, forming a sulfur oxidation pathway from sulfite to APS and then to sulfate.

[Cysteine biosynthesis, serine => cysteine (module M00021, complete in this genome)]
(1) L-Serine => O-Acetyl-L-serine. L-Serine + Acetyl-CoA <=> O-Acetyl-L-serine + CoA (R00586, EC 2.3.1.30). Catalysed by serine O-acetyltransferase: RSKD131_0798, RSKD131_3235.
(2) O-Acetyl-L-serine + Hydrogen sulfide => L-Cysteine. O-Acetyl-L-serine + Hydrogen sulfide <=> L-Cysteine + Acetate (R00897, EC 2.5.1.47). Catalysed by cysteine synthase: RSKD131_0458, RSKD131_2506.

[Dimethylsulfoniopropionate (DMSP) degradation, demethylation pathway, DMSP => methanethiol (module M00990, partly present)]
(1) S,S-Dimethyl-beta-propiothetin => 3-(Methylthio)propanoate. Reaction R10333. No gene is listed for this step.
(2) 3-(Methylthio)propanoate => 3-(Methylthio)propanoyl-CoA. ATP + 3-(Methylthio)propanoate + CoA <=> AMP + Diphosphate + 3-(Methylthio)propanoyl-CoA (R10820, EC 6.2.1.44). Catalysed by 3-(methylthio)propionyl---CoA ligase: RSKD131_3001.
(3) 3-(Methylthio)propanoyl-CoA => 3-(Methylthio)acryloyl-CoA. 3-(Methylthio)propanoyl-CoA + Acceptor <=> 3-(Methylthio)acryloyl-CoA + Reduced acceptor (R11130, EC 1.3.99.41). Catalysed by 3-(methylsulfanyl)propanoyl-CoA dehydrogenase: RSKD131_0515, RSKD131_2101.
(4) 3-(Methylthio)acryloyl-CoA => Methanethiol + Acetaldehyde. Reaction R10936. No gene is listed for this step.

[Further reactions]
- Sulfate <=> Adenylyl sulfate. ATP + Sulfate <=> Diphosphate + Adenylyl sulfate (R00529, EC 2.7.7.4). Catalysed by sulfate adenylyltransferase: RSKD131_2973.
- 3'-Phosphoadenylyl sulfate => Sulfite. Thioredoxin + 3'-Phosphoadenylyl sulfate <=> Thioredoxin disulfide + Sulfite + Adenosine 3',5'-bisphosphate (R02021, EC 1.8.4.8). Catalysed by phosphoadenosine phosphosulfate reductase: RSKD131_0253.
- Sulfite <=> Hydrogen sulfide. Hydrogen sulfide + 3 NADP+ + 3 H2O <=> Sulfite + 3 NADPH + 3 H+ (R00858, EC 1.8.1.2). Catalysed by sulfite reductase (NADPH) hemoprotein beta-component: RSKD131_0254.
- Thiosulfate => Sulfate. Thiosulfate + 5 H2O + 8 Ferricytochrome c <=> 2 Sulfate + 8 Ferrocytochrome c + 10 H+ (R10151). Catalysed by sulfur-oxidizing protein SoxY: RSKD131_0902.
- 3'-Phosphoadenylyl sulfate => Adenylyl sulfate. 3'-Phosphoadenylyl sulfate + H2O <=> Adenylyl sulfate + Orthophosphate (R00508, EC 3.1.3.7). Catalysed by 3'(2'), 5'-bisphosphate nucleotidase: RSKD131_2557.
- O-Succinyl-L-homoserine + Hydrogen sulfide => Succinate + L-Homocysteine. O-Succinyl-L-homoserine + Hydrogen sulfide <=> L-Homocysteine + Succinate (R01288, EC 2.5.1.-). Catalysed by O-succinylhomoserine sulfhydrylase: RSKD131_0159.
- Hydrogen sulfide => Polysulfide. n Hydrogen sulfide + n Quinone <=> Polysulfide + n Hydroquinone (R10152, EC 1.8.5.4). Catalysed by sulfide:quinone oxidoreductase: RSKD131_3730.
- Thiosulfate => Sulfite. Thiosulfate + Cyanide ion <=> Sulfite + Thiocyanate (R01931, EC 2.8.1.1). Catalysed by thiosulfate/3-mercaptopyruvate sulfurtransferase: RSKD131_1061, RSKD131_2256.
- L-Homoserine => O-Succinyl-L-homoserine. Succinyl-CoA + L-Homoserine <=> CoA + O-Succinyl-L-homoserine (R01777, EC 2.3.1.46). Catalysed by homoserine O-succinyltransferase/O-acetyltransferase: RSKD131_1318.

[Other genes on the map]
- RSKD131_3932: Sulfate ABC transporter, periplasmic sulfate-binding protein precursor [K02048]
- RSKD131_4568: ABC Sulfate/Molybdate transporter, periplasmic ligand binding protein [K23163]
- RSKD131_3933: Sulfate ABC transporter, inner membrane subunit CysT precursor [K02046]
- RSKD131_4567: ABC Sulfate/Molybdate transporter, inner membrane subunit [K02046]
- RSKD131_3934: Sulfate ABC transporter, inner membrane subunit CysW precursor [K02047]
- RSKD131_4566: ABC Sulfate/Molybdate transporter, inner membrane subunit [K02047]
- RSKD131_3931: Sulfate ABC transporter, ATPase subunit precursor [K02045; EC 7.3.2.3]
- RSKD131_4565: ABC Sulfate/Molybdate transporter, ATPase subunit [K02045; EC 7.3.2.3]
- RSKD131_3323: ABC nitrate/sulfonate/bicarbonate transporter family, periplasmic substrate-binding protein precursor [K15553]
- RSKD131_3325: Binding-protein-dependent transport systems inner membrane component [K15554]
- RSKD131_3326: ABC nitrate/sulfonate/bicarbonate transporter family, ATPase subunit [K15555; EC 7.6.2.14]

[Compounds on the reference map, across all species]
Acetate; Succinate; 3'-Phosphoadenylyl sulfate; Adenosine 3',5'-bisphosphate; Sulfate; L-Serine; Acetaldehyde; Sulfur; Sulfite; L-Cysteine; L-Homocysteine; Adenylyl sulfate; Taurine; L-Homoserine; Hydrogen sulfide; Thiosulfate; Methanethiol; Dimethyl sulfide; O-Acetyl-L-serine; O-Succinyl-L-homoserine; Trithionate; Tetrathionate; 2-(Methylthio)ethanesulfonate; S,S-Dimethyl-beta-propiothetin; 3-(Methylthio)propanoate; Dimethyl sulfone; Dimethyl sulfoxide; Methanesulfonic acid; Alkanesulfonate; Polysulfide; 3-(Methylthio)propanoyl-CoA; 3-(Methylthio)acryloyl-CoA

[Modules complete in this genome]
- Cysteine biosynthesis, serine => cysteine (M00021)
